Disease: Neutral Lipid Storage Disease with Myopathy
Species: Mus musculus
Database: Rat Genome Database disease ontology annotations
Identifier: DOID:9004438
Synonyms: neutral lipid storage disease without ichthyosis; NLSDM
Parent terms: is a Chanarin-Dorfman syndrome; is a myopathy
Evidence codes: ISO sequence orthology

Genes annotated directly (1):
- Pnpla2 (patatin-like phospholipase domain containing 2): ISO from CTD; ISO from OMIM; ISO from ClinVar PMID:16199547
